Organism: Arabidopsis thaliana
Source: MapMan bin assignment (PLAZA 5.0)

Genes assigned to this bin (2):
- AT1G55750 (BSD domain (BTF2-like transcription factors, Synapse-associated proteins and DOS2-like proteins))
- AT3G61420 (BSD domain (BTF2-like transcription factors, Synapse-associated proteins and DOS2-like proteins))

MapMan bin: RNA biosynthesis > RNA polymerase II-dependent transcription > transcription initiation > TFIIh basal transcription factor complex > core module > component TFB1
Identifier: 15.3.3.5.1.4
Parent bin: RNA biosynthesis > RNA polymerase II-dependent transcription > transcription initiation > TFIIh basal transcription factor complex > core module
